Lipoprotein biosynthesis (N-acyl transfer) in Pararobbsia alpina

Class: Protein modification. Proteins placed by automatic annotation (unreviewed entries).

Member: apolipoprotein N-acyltransferase (EC 2.3.1.269). Genes: lnt (LMG28138_00904, A0A6S7AYT9)
  N-terminal S-1,2-diacyl-sn-glyceryl-L-cysteinyl-[lipoprotein] + a glycerophospholipid = N-acyl-S-1,2-diacyl-sn-glyceryl-L-cysteinyl-[lipoprotein] + a 2-acyl-sn-glycero-3-phospholipid + H(+) [RHEA:48228]
